Organism: Polynucleobacter campilacus. Proteins placed by automatic annotation (unreviewed entries).

Sub-pathway: phosphatidylglycerol from CDP-diacylglycerol
Step 2 of 2: phosphatidylglycerophosphatase (EC 3.1.3.27). Genes: CBI31_07675 (A0A254Q5J9)
  a 1,2-diacyl-sn-glycero-3-phospho-(1'-sn-glycero-3'-phosphate) + H2O = a 1,2-diacyl-sn-glycero-3-phospho-(1'-sn-glycerol) + phosphate [RHEA:33751]

Pathway: phosphatidylglycerol biosynthesis (phospholipid metabolism) in Polynucleobacter campilacus.
